Organism: Jannaschia aquimarina. Proteins placed by automatic annotation (unreviewed entries).

Sub-pathway: spermidine from putrescine
Step 1 of 1: spermidine synthase (EC 2.5.1.16). Genes: speE_2 (jaqu_34660, A0A0D1D523), speE_1 (jaqu_01540, A0A0D1EKB9)
  S-adenosyl 3-(methylsulfanyl)propylamine + putrescine = S-methyl-5'-thioadenosine + spermidine + H(+) [RHEA:12721]

Pathway: spermidine biosynthesis (amine and polyamine biosynthesis) in Jannaschia aquimarina.
